Thiamine biosynthesis in Geodermatophilaceae bacterium NBWT11

Genome GCA_014218215.1 (Actinomycetota); 5 of 11 orthologous groups present.

- ThiD, Hydroxymethylpyrimidine/phosphomethylpyrimidine kinase (COG0351; EC 2.7.1.49;EC 2.7.4.7): F1C76_09705 (QNG36836.1, 278 aa)
  4-amino-5-hydroxymethyl-2-methylpyrimidine + ATP = 4-amino-2-methyl-5-(phosphooxymethyl)pyrimidine + ADP + H(+); 4-amino-2-methyl-5-(phosphooxymethyl)pyrimidine + ATP = 4-amino-2-methyl-5-(diphosphooxymethyl)pyrimidine + ADP
- ThiE, Thiamine monophosphate synthase (COG0352; EC 2.5.1.3): F1C76_09700 (QNG36835.1, 216 aa)
  (1) 2-[(2R,5Z)-2-carboxy-4-methylthiazol-5(2H)-ylidene]ethyl phosphate + 4-amino-2-methyl-5-(diphosphooxymethyl)pyrimidine + 2 H(+) = thiamine phosphate + CO2 + diphosphate. (2) 2-(2-carboxy-4-methylthiazol-5-yl)ethyl phosphate + 4-amino-2-methyl-5-(diphosphooxymethyl)pyrimidine + 2 H(+) = thiamine phosphate + CO2 + diphosphate. (3) 4-methyl-5-(2-phosphooxyethyl)-thiazole + 4-amino-2-methyl-5-(diphosphooxymethyl)pyrimidine + H(+) = thiamine phosphate + diphosphate
- ThiH, 2-iminoacetate synthase ThiH (COG1060; EC 4.1.99.19): F1C76_16715 (QNG38000.1, 866 aa)
  L-tyrosine + S-adenosyl-L-methionine + NADPH = 2-iminoacetate + 4-methylphenol + 5'-deoxyadenosine + L-methionine + NADP(+)
- ThiL, Thiamine monophosphate kinase (COG0611; EC 2.7.4.16): F1C76_03495 (QNG35779.1, 343 aa)
  thiamine phosphate + ATP = thiamine diphosphate + ADP
- ThiM, Hydroxyethylthiazole kinase (COG2145; EC 2.7.1.50): F1C76_09695 (QNG36834.1, 262 aa)
  5-(2-hydroxyethyl)-4-methylthiazole + ATP = 4-methyl-5-(2-phosphooxyethyl)-thiazole + ADP + H(+)
Not found in this genome: ThiC (COG0422), ThiS (COG2104), ThiI (COG0301), ThiG (COG2022), ThiN (COG1564), ThiR (COG1992)
